# External stimuli response > temperature > cold response > ICE-CBF cold acclimation transcriptional cascade > transcription factor (ICE1/2)

Organism: Lolium perenne
Source: MapMan bin assignment (PLAZA 5.0)

Genes assigned to this bin (3):
- V3.Lp_chr4_0G3190
- V3.Lp_chr3_0G22932
- V3.Lp_chr3_0G22926

Identifier: 26.4.3.4.1
Parent bin: External stimuli response > temperature > cold response > ICE-CBF cold acclimation transcriptional cascade
